Organism: Lolium perenne
Source: MapMan bin assignment (PLAZA 5.0)

Genes assigned to this bin (1):
- V3.Lp_chr1_0G2052

MapMan bin: Chromatin organisation > post-translational histone modification > histone deacetylation > HD1 histone deacetylase family > class-I histone deacetylase activities > HDA9-PWR deacetylation complex > component PWR
Identifier: 12.3.2.1.1.1.2
Parent bin: Chromatin organisation > post-translational histone modification > histone deacetylation > HD1 histone deacetylase family > class-I histone deacetylase activities > HDA9-PWR deacetylation complex
